Glyoxylate and dicarboxylate metabolism in Salmonella enterica subsp. enterica serovar Typhimurium str. 14028S

Class: Carbohydrate metabolism. Proteins placed by automatic annotation (unreviewed entries).

Member: 2-dehydro-3-deoxy-phosphogluconate aldolase (EC 4.1.2.14); (4S)-4-hydroxy-2-oxoglutarate aldolase (EC 4.1.3.42). Genes: eda (STM14_2289, A0A0F6B2K8)
  2-dehydro-3-deoxy-6-phospho-D-gluconate = D-glyceraldehyde 3-phosphate + pyruvate [RHEA:17089]
  (4S)-4-hydroxy-2-oxoglutarate = glyoxylate + pyruvate [RHEA:35639]
